A KEGG organism pathway
Organism: Runella rosea (Prokaryotes > Bacteria > Bacteroidota > Runella)
Projected from a reference pathway through KEGG orthologs, so not all of it need apply to this organism.

Reaction sequence 1
1) GTP => 2,5-Diamino-6-(5-phospho-D-ribosylamino)pyrimidin-4(3H)-one. GTP + 4 H2O <=> Formate + 2,5-Diamino-6-(5-phospho-D-ribosylamino)pyrimidin-4(3H)-one + 2 Orthophosphate (R00425, EC 3.5.4.25). Catalysed by 3,4-dihydroxy 2-butanone 4-phosphate synthase / GTP cyclohydrolase II: DR864_19305.
2) 2,5-Diamino-6-(5-phospho-D-ribosylamino)pyrimidin-4(3H)-one => 5-Amino-6-(5'-phosphoribosylamino)uracil. 2,5-Diamino-6-(5-phospho-D-ribosylamino)pyrimidin-4(3H)-one + H2O <=> 5-Amino-6-(5'-phosphoribosylamino)uracil + Ammonia (R03459, EC 3.5.4.26). Catalysed by diaminohydroxyphosphoribosylaminopyrimidine deaminase / 5-amino-6-(5-phosphoribosylamino)uracil reductase: ribD (DR864_09845).
3) 5-Amino-6-(5'-phosphoribosylamino)uracil => 5-Amino-6-(5'-phospho-D-ribitylamino)uracil. 5-Amino-6-(5'-phospho-D-ribitylamino)uracil + NADP+ <=> 5-Amino-6-(5'-phosphoribosylamino)uracil + NADPH + H+ (R03458, EC 1.1.1.193). Catalysed by diaminohydroxyphosphoribosylaminopyrimidine deaminase / 5-amino-6-(5-phosphoribosylamino)uracil reductase: ribD.
4) 5-Amino-6-(5'-phospho-D-ribitylamino)uracil => 5-Amino-6-(1-D-ribitylamino)uracil. 5-Amino-6-(5'-phospho-D-ribitylamino)uracil + H2O <=> 5-Amino-6-(1-D-ribitylamino)uracil + Orthophosphate (R07280, EC 3.1.3.104). Catalysed by FMN hydrolase / 5-amino-6-(5-phospho-D-ribitylamino)uracil phosphatase: DR864_13585.
5) New starting compound: D-Ribulose 5-phosphate => L-3,4-Dihydroxybutan-2-one 4-phosphate. D-Ribulose 5-phosphate <=> L-3,4-Dihydroxybutan-2-one 4-phosphate + Formate (R07281, EC 4.1.99.12). Catalysed by 3,4-dihydroxy 2-butanone 4-phosphate synthase / GTP cyclohydrolase II: DR864_19305.
6) 5-Amino-6-(1-D-ribitylamino)uracil + L-3,4-Dihydroxybutan-2-one 4-phosphate => 6,7-Dimethyl-8-(D-ribityl)lumazine. 5-Amino-6-(1-D-ribitylamino)uracil + L-3,4-Dihydroxybutan-2-one 4-phosphate <=> 6,7-Dimethyl-8-(D-ribityl)lumazine + 2 H2O + Orthophosphate (R04457, EC 2.5.1.78). Catalysed by 6,7-dimethyl-8-ribityllumazine synthase: DR864_18980.
7) 6,7-Dimethyl-8-(D-ribityl)lumazine => Riboflavin. 2 6,7-Dimethyl-8-(D-ribityl)lumazine <=> Riboflavin + 5-Amino-6-(1-D-ribitylamino)uracil (R00066, EC 2.5.1.9). Catalysed by riboflavin synthase: DR864_18295.
8) Riboflavin => FMN. ATP + Riboflavin <=> ADP + FMN (R00549, EC 2.7.1.26). Catalysed by riboflavin kinase / FMN adenylyltransferase: DR864_04690.
9) FMN => FAD. ATP + FMN <=> Diphosphate + FAD (R00161, EC 2.7.7.2). Catalysed by riboflavin kinase / FMN adenylyltransferase: DR864_04690.

Further reactions
* FMN => Riboflavin. FMN + H2O <=> Riboflavin + Orthophosphate (R00548, EC 3.1.3.102). Catalysed by FMN hydrolase / 5-amino-6-(5-phospho-D-ribitylamino)uracil phosphatase: DR864_13585.
* Dimethylallyl diphosphate => Dimethylallyl phosphate. Dimethylallyl diphosphate + H2O <=> Dimethylallyl phosphate + Orthophosphate (R12896, EC 3.6.1.-). Catalysed by ADP-ribose diphosphatase: DR864_20480.

The pathway described above: Riboflavin metabolism - Runella rosea
KEGG pathway run00740
Class: Metabolism > Metabolism of cofactors and vitamins

Modules complete in this genome
* Riboflavin biosynthesis, plants and bacteria, GTP => riboflavin/FMN/FAD (M00125)
